Organism: Prunus mume
Source: PlantRegMap
Method: promoter motif matches that lie in conserved elements or pass the FunTFBS conservation filter

Targets with a motif in a conserved element (26):
LOC103334447 LOC103325068 LOC103321729 LOC103333277 LOC103326965 LOC103338059 LOC103332614 LOC103338646 LOC103326532 LOC103337687 LOC103341313 LOC103336954 LOC107880498 LOC103329789 LOC103326189 LOC103320178 LOC103344006 LOC103334056 LOC103321407 LOC103325182 LOC103320069 LOC103324197 LOC103338129 LOC103322069 LOC103327934
LOC103338649

Regulon: LOC103318619 targets
Product: Duplicated homeodomain-like superfamily protein
